Organism: Brassica oleracea
Source: MapMan bin assignment (PLAZA 5.0)

Component (1):
BolC5t34495H

Component MCM9 (1):
BolC3t17883H

MapMan bin: Cell cycle organisation > DNA replication > initiation > MCM8-9 auxiliary complex
Identifier: 13.2.2.2
Parent bin: Cell cycle organisation > DNA replication > initiation
Child terms with annotated genes: Cell cycle organisation > DNA replication > initiation > MCM8-9 auxiliary complex > component MCM8 (1); Cell cycle organisation > DNA replication > initiation > MCM8-9 auxiliary complex > component MCM9 (1)
